Histidine metabolism - Aristaeella hokkaidonensis
KEGG pathway ahc00340
Organism: Aristaeella hokkaidonensis (Prokaryotes > Bacteria > Clostridia > Aristaeella)
Projected from a reference pathway through KEGG orthologs, so not all of it need apply to this organism.
Only part of this genome's gene assignments is listed here.
Class: Metabolism > Amino acid metabolism

Histidine biosynthesis, PRPP => histidine (module M00026, complete in this genome):
1. 5-Phospho-alpha-D-ribose 1-diphosphate <=> 1-(5-Phospho-D-ribosyl)-ATP. 1-(5-Phospho-D-ribosyl)-ATP + Diphosphate <=> ATP + 5-Phospho-alpha-D-ribose 1-diphosphate (R01071, EC 2.4.2.17). Catalysed by ATP phosphoribosyltransferase: JYE49_06705.
2. 1-(5-Phospho-D-ribosyl)-ATP => Phosphoribosyl-AMP. 1-(5-Phospho-D-ribosyl)-ATP + H2O <=> Phosphoribosyl-AMP + Diphosphate (R04035, EC 3.6.1.31). Catalysed by phosphoribosyl-AMP cyclohydrolase / phosphoribosyl-ATP pyrophosphohydrolase: JYE49_06670.
3. Phosphoribosyl-AMP => 5-(5-Phospho-D-ribosylaminoformimino)-1-(5-phosphoribosyl)-imidazole-4-carboxamide. Phosphoribosyl-AMP + H2O <=> 5-(5-Phospho-D-ribosylaminoformimino)-1-(5-phosphoribosyl)-imidazole-4-carboxamide (R04037, EC 3.5.4.19). Catalysed by phosphoribosyl-AMP cyclohydrolase / phosphoribosyl-ATP pyrophosphohydrolase: JYE49_06670.
4. 5-(5-Phospho-D-ribosylaminoformimino)-1-(5-phosphoribosyl)-imidazole-4-carboxamide <=> N-(5'-Phospho-D-1'-ribulosylformimino)-5-amino-1-(5''-phospho-D-ribosyl)-4-imidazolecarboxamide (R04640, EC 5.3.1.16). Catalysed by phosphoribosylformimino-5-aminoimidazole carboxamide ribotide isomerase: hisA (JYE49_06680).
5. N-(5'-Phospho-D-1'-ribulosylformimino)-5-amino-1-(5''-phospho-D-ribosyl)-4-imidazolecarboxamide => D-erythro-1-(Imidazol-4-yl)glycerol 3-phosphate. N-(5'-Phospho-D-1'-ribulosylformimino)-5-amino-1-(5''-phospho-D-ribosyl)-4-imidazolecarboxamide + L-Glutamine <=> D-erythro-1-(Imidazol-4-yl)glycerol 3-phosphate + 1-(5'-Phosphoribosyl)-5-amino-4-imidazolecarboxamide + L-Glutamate (R04558, EC 4.3.2.10). Catalysed by imidazole glycerol-phosphate synthase subunit HisF: hisF (JYE49_06675); imidazole glycerol-phosphate synthase subunit HisH: hisH (JYE49_06685).
6. D-erythro-1-(Imidazol-4-yl)glycerol 3-phosphate => 3-(Imidazol-4-yl)-2-oxopropyl phosphate. D-erythro-1-(Imidazol-4-yl)glycerol 3-phosphate <=> 3-(Imidazol-4-yl)-2-oxopropyl phosphate + H2O (R03457, EC 4.2.1.19). Catalysed by imidazoleglycerol-phosphate dehydratase: hisB (JYE49_06690).
7. 3-(Imidazol-4-yl)-2-oxopropyl phosphate <=> L-Histidinol phosphate. L-Histidinol phosphate + 2-Oxoglutarate <=> 3-(Imidazol-4-yl)-2-oxopropyl phosphate + L-Glutamate (R03243, EC 2.6.1.9). Catalysed by histidinol-phosphate aminotransferase: JYE49_06695.
8. L-Histidinol phosphate => L-Histidinol. L-Histidinol phosphate + H2O <=> L-Histidinol + Orthophosphate (R03013, EC 3.1.3.15). Catalysed by histidinol-phosphatase (PHP family): JYE49_06665, JYE49_13015.
9. L-Histidinol => L-Histidinal. L-Histidinol + NAD+ <=> L-Histidinal + NADH + H+ (R03012, EC 1.1.1.23). Catalysed by histidinol dehydrogenase: hisD (JYE49_06700).
10. L-Histidinal => L-Histidine. L-Histidinal + H2O + NAD+ <=> L-Histidine + NADH + H+ (R01163, EC 1.1.1.23). Catalysed by histidinol dehydrogenase: hisD.

Further reactions:
Urocanate => Dihydrourocanate. Dihydrourocanate + Acceptor <=> Urocanate + Reduced acceptor (R10330, EC 1.3.99.33). Catalysed by urocanate reductase: JYE49_03305.

Modules complete in this genome:
Histidine biosynthesis, PRPP => histidine (M00026)
